One subsystem of EMBL GEMs Ochrovirga pacifica S85, a genome-scale metabolic model of Ochrovirga pacifica S85: 6 reactions and 8 genes.
The model file names no subsystems; reactions are grouped by the subsystem or pathway that their identifiers have in BiGG, VMH, KEGG or MetaCyc, so a group may be only a fragment of its pathway.

1. Glycerate kinase, EC 2.7.1.31
   ATP + (R)-Glycerate -> D-Glycerate 2-phosphate + ADP + H+  (cytosol)
   Genes: WP_010134126.1 or WP_010134872.1

2. Phosphoglycerate dehydrogenase, EC 1.1.1.95
   3-Phospho-D-glycerate + NAD+ -> 3-Phosphohydroxypyruvate + H+ + NADH  (cytosol)
   Genes: WP_010134147.1 or WP_010135756.1

3. Phosphoserine transaminase, EC 2.6.1.52
   3-Phosphohydroxypyruvate + L-Glutamate -> 2-Oxoglutarate + O-Phospho-L-serine  (cytosol)
   Genes: WP_010134146.1

4. Phosphoserine phosphatase (L-serine), EC 3.1.3.3
   H2O + O-Phospho-L-serine -> Phosphate + L-Serine  (cytosol)
   Genes: WP_010135141.1

5. Glycine hydroxymethyltransferase, reversible, EC 2.1.2.1
   L-Serine + 5,6,7,8-Tetrahydrofolate <-> Glycine + H2O + 5,10-Methylenetetrahydrofolate  (cytosol)
   Genes: WP_010135221.1

6. Glycine C-acetyltransferase, EC 2.3.1.37
   Acetyl-CoA + Glycine <-> L-2-Amino-3-oxobutanoate + CoA  (cytosol)
   Genes: WP_010135705.1

Subsystem: Glycine and Serine Metabolism